Pathway: O-Antigen nucleotide sugar biosynthesis - Paracoccus aestuarii
KEGG pathway paex00541
Organism: Paracoccus aestuarii (Prokaryotes > Bacteria > Alphaproteobacteria > Paracoccus)
Genes are placed on KEGG's reference pathway by orthology. The organism may not use every step.
Class: Metabolism > Glycan biosynthesis and metabolism

[GDP-L-Fuc biosynthesis, GDP-Man => GDP-L-Fuc (module M01016, complete in this genome)]
(1) GDP-mannose => GDP-4-dehydro-6-deoxy-D-mannose. GDP-mannose <=> GDP-4-dehydro-6-deoxy-D-mannose + H2O (R00888, EC 4.2.1.47). Catalysed by GDPmannose 4,6-dehydratase: gmd (JHW48_17155).
(2) GDP-4-dehydro-6-deoxy-D-mannose => GDP-L-fucose. GDP-L-fucose + NADP+ <=> GDP-4-dehydro-6-deoxy-D-mannose + NADPH + H+ (R05692, EC 1.1.1.271). Catalysed by GDP-L-fucose synthase: JHW48_17150.

[CMP-KDO biosynthesis, ribulose-5P => CMP-KDO (module M00063, partly present)]
(1) D-Ribulose 5-phosphate <=> D-Arabinose 5-phosphate. D-Arabinose 5-phosphate <=> D-Ribulose 5-phosphate (R01530, EC 5.3.1.13). Catalysed by arabinose-5-phosphate isomerase: JHW48_01580.
(2) D-Arabinose 5-phosphate => 3-Deoxy-D-manno-octulosonate 8-phosphate. 3-Deoxy-D-manno-octulosonate 8-phosphate + Orthophosphate <=> Phosphoenolpyruvate + D-Arabinose 5-phosphate + H2O (R03254, EC 2.5.1.55). Catalysed by 2-dehydro-3-deoxyphosphooctonate aldolase (KDO 8-P synthase): kdsA (JHW48_06680).
(3) 3-Deoxy-D-manno-octulosonate 8-phosphate => 3-Deoxy-D-manno-octulosonate. Reaction R03350. No gene is listed for this step.
(4) 3-Deoxy-D-manno-octulosonate => CMP-3-deoxy-D-manno-octulosonate. CTP + 3-Deoxy-D-manno-octulosonate <=> Diphosphate + CMP-3-deoxy-D-manno-octulosonate (R03351, EC 2.7.7.38). Catalysed by 3-deoxy-manno-octulosonate cytidylyltransferase (CMP-KDO synthetase): JHW48_01285.

[dTDP-6-deoxy-L-Tal biosynthesis, Glc-1P => dTDP-6-deoxy-L-Tal (module M01022, partly present)]
(1) D-Glucose 1-phosphate => dTDP-glucose. Reaction R02328. No gene is listed for this step.
(2) dTDP-glucose => dTDP-4-oxo-6-deoxy-D-glucose. dTDP-glucose <=> dTDP-4-oxo-6-deoxy-D-glucose + H2O (R06513, EC 4.2.1.46). Catalysed by dTDP-glucose 4,6-dehydratase: rfbB (JHW48_00050).
(3) dTDP-4-oxo-6-deoxy-D-glucose <=> dTDP-4-dehydro-beta-L-rhamnose (R06514, EC 5.1.3.13). Catalysed by dTDP-4-dehydrorhamnose 3,5-epimerase: rfbC (JHW48_00055).
(4) dTDP-4-dehydro-beta-L-rhamnose => dTDP-6-deoxy-beta-L-talose. Reaction R10190 or R02776. No gene is listed for this step.

[Further reactions]
- D-Mannose 1-phosphate <=> GDP-mannose. GTP + D-Mannose 1-phosphate <=> Diphosphate + GDP-mannose (R00885, EC 2.7.7.13). Catalysed by mannose-1-phosphate guanylyltransferase / mannose-6-phosphate isomerase: JHW48_10740.
- D-Glucose 1-phosphate <=> UDP-glucose. UTP + D-Glucose 1-phosphate <=> Diphosphate + UDP-glucose (R00289, EC 2.7.7.9). Catalysed by UTP--glucose-1-phosphate uridylyltransferase: JHW48_01290.
- N-Acetyl-alpha-D-glucosamine 1-phosphate => UDP-N-acetyl-alpha-D-glucosamine. UTP + N-Acetyl-alpha-D-glucosamine 1-phosphate <=> Diphosphate + UDP-N-acetyl-alpha-D-glucosamine (R00416, EC 2.7.7.23). Catalysed by bifunctional UDP-N-acetylglucosamine pyrophosphorylase / glucosamine-1-phosphate N-acetyltransferase: glmU (JHW48_06415).

[Modules complete in this genome]
- GDP-L-Fuc biosynthesis, GDP-Man => GDP-L-Fuc (M01016)
